phosphatidylcholine biosynthesis II

Organism: Eutrema salsugineum
Source: EsalsugineumCyc enzyme list, placed on PMN pathways by enzyme name (computationally predicted pathway/genome database)

Identifier: PWY4FS-2
Pathway class: Phosphatidylcholine Biosynthesis
Evidence in the reference record: experimental
References: PMID 11115895, 16666464, 16666397, 7998981

Summary (from the reference record of this pathway):
Phosphatidylcholine is one of the major constituents of membrane phospholipids (see superpathway of phospholipid biosynthesis II (plants)). The phosphatidylcholine biosynthetic pathways vary among different organisms. There are at least four alternative routes have been reported in plants. Two additional routes were reported in animals[PMID 438165] and bacteria[PMID 10858449]. 1) The Kennedy pathway (phosphatidylcholine biosynthesis I) depends on choline kinase and on the availability of choline. 2) The second pathway (depicted here) depends on three consecutive N-methylation steps that are carried out on phospho-bases, phosphoethanolamine, phospho-N-methylethanolamine, and phospho-N-dimethylethanolamine. 3) The third pathway (phosphatidylcholine biosynthesis III) depends on an initial N-methylation with phospho-base phosphoethanolamine, and followed by two downstream N-methylations on phosphatidyl-bases, phosphatidyl-N-methylethanolamine and phosphatidyl-N-dimethylethanolamine. In plants, phosphatidyl-N-methylethanolamine is believed to be derived from CDP-methylethanolamine, whereas in animals, it is a direct methylation product from phosphatidylethanolamine[PMID 438165]. 4) The forth pathway (phosphatidylcholine biosynthesis IV) depends on two N-methylations with phospho-base phosphoethanolamine and phospho-N-methylethanolamine, followed by a downstream N-methylation on phosphatidyl-base phosphatidyl-N-dimethylethanolamine. Radio tracer experiments with crude cell extracts suggested such a pathway in Lemna and carrot[PMID 16666464], but not in soybean. An Arabidopsis gene (AtNMT1) was isolated through functional complementation of a yeast mutant deficient in phosphatidylcholine. Assay of the AtNMT1 recombinant enzyme indicated that it catalyzes three sequential methylations of phosphoethanolamine to form phosphocholine[PMID 11115895].

Reactions in order:
1. S-adenosyl-L-methionine + O-phosphoethanolamine => H+ + S-adenosyl-L-homocysteine + N-methylethanolamine phosphate (EC 2.1.1.103; 2.1.1.103-RXN)
   enzyme: phosphoethanolamine N-methyltransferase, encoded by THHALV10020595M.G, THHALV10013004M.G, THHALV10012860M.G, THHALV10012068M.G, THHALV10011451M.G, THHALV10016330M.G, THHALV10007078M.G, THHALV10018431M.G
2. S-adenosyl-L-methionine + N-methylethanolamine phosphate => H+ + N-dimethylethanolamine phosphate + S-adenosyl-L-homocysteine (EC 2.1.1.103; RXN-5642)
   no enzyme is linked to this step in the database
3. S-adenosyl-L-methionine + N-dimethylethanolamine phosphate => H+ + phosphocholine + S-adenosyl-L-homocysteine (EC 2.1.1.103; RXN-5643)
   no enzyme is linked to this step in the database
4. H+ + phosphocholine + CTP => CDP-choline + diphosphate (EC 2.7.7.15; 2.7.7.15-RXN)
   enzyme: CTP:phosphocholine cytidylyltransferase, encoded by THHALV10008150M.G, THHALV10026062M.G, THHALV10016914M.G
5. a 1,2-diacyl-sn-glycerol + CDP-choline => a phosphatidylcholine + CMP + H+ (EC 2.7.8.2; RXN-5781)
   enzyme: diacylglycerol cholinephosphotransferase, encoded by THHALV10007875M.G, THHALV10004378M.G, THHALV10012060M.G

Genes (14): THHALV10020595M.G, THHALV10013004M.G, THHALV10012860M.G, THHALV10012068M.G, THHALV10011451M.G, THHALV10016330M.G, THHALV10007078M.G, THHALV10018431M.G, THHALV10008150M.G, THHALV10026062M.G, THHALV10016914M.G, THHALV10007875M.G, THHALV10004378M.G, THHALV10012060M.G
